# Phenylalanine metabolism - Clostridium baratii
KEGG pathway cbv00360
Organism: Clostridium baratii (Prokaryotes > Bacteria > Clostridia > Clostridium)
Genes are placed on KEGG's reference pathway by orthology. The organism may not use every step.
Class: Metabolism > Amino acid metabolism

Reactions
- (3S)-3-Hydroxyadipyl-CoA => 3-Oxoadipyl-CoA. (3S)-3-Hydroxyadipyl-CoA + NAD+ <=> 3-Oxoadipyl-CoA + NADH + H+ (R06941, EC 1.1.1.157). Catalysed by 3-hydroxybutyryl-CoA dehydrogenase: U729_1467.
- Phenylpyruvate <=> L-Phenylalanine. L-Phenylalanine + 2-Oxoglutarate <=> Phenylpyruvate + L-Glutamate (R00694, EC 2.6.1.1, 2.6.1.9). Catalysed by aspartate aminotransferase: U729_82; histidinol-phosphate aminotransferase: hisC (U729_1854), hisC (U729_768).

Compounds on the reference map, across all species
Pyruvate; Acetyl-CoA; Succinate; L-Phenylalanine; L-Tyrosine; Acetaldehyde; Succinyl-CoA; Fumarate; Phenylpyruvate; trans-Cinnamate; Benzoyl-CoA; Phenylacetyl-CoA; 2-Hydroxy-2,4-pentadienoate; Phenylacetaldehyde; 4-Hydroxyphenylacetate; 3-(2-Hydroxyphenyl)propanoate; trans-2-Hydroxycinnamate; alpha-Oxo-benzeneacetic acid; 3-Oxoadipyl-CoA; D-Phenylalanine; 2-Phenylacetamide; 2-Hydroxy-3-phenylpropenoate; N-Acetyl-L-phenylalanine; 4-Hydroxy-2-oxopentanoate; 3-(2,3-Dihydroxyphenyl)propanoate; Phenylacetylglutamine; 2-Hydroxy-6-oxonona-2,4-diene-1,9-dioate; Phenethylamine; 3-Hydroxyphenylacetate; Phenylacetylglycine; Phenyllactate; Phenylpropanoate; 2-Hydroxyphenylacetate; Phenylethyl alcohol; 2,6-Dihydroxyphenylacetate; Phenylacetic acid; 3-(3-Hydroxyphenyl)propanoic acid; cis-3-(Carboxy-ethyl)-3,5-cyclo-hexadiene-1,2-diol; trans-3-Hydroxycinnamate; cis-3-(3-Carboxyethenyl)-3,5-cyclohexadiene-1,2-diol; trans-2,3-Dihydroxycinnamate; 2-Hydroxy-6-ketononatrienedioate; 5-Carboxy-2-pentenoyl-CoA; (3S)-3-Hydroxyadipyl-CoA; Phenylglyoxylyl-CoA; 3-Oxo-5,6-dehydrosuberyl-CoA; 3-Oxo-5,6-dehydrosuberyl-CoA semialdehyde; 2-Oxepin-2(3H)-ylideneacetyl-CoA; 2-(1,2-Epoxy-1,2-dihydrophenyl)acetyl-CoA; Polyporic acid

Related pathways
- Glycolysis / Gluconeogenesis; Citrate cycle (TCA cycle); Tyrosine metabolism; Benzoate degradation; Phenylalanine, tyrosine and tryptophan biosynthesis
